Organism: Myxococcus stipitatus DSM 14675. Proteins placed by automatic annotation (unreviewed entries).

Sub-pathway: iminoaspartate from L-aspartate (oxidase route)
Step 1 of 1: L-aspartate oxidase (EC 1.4.3.16). Genes: MYSTI_05079 (L7UBU2)
  L-aspartate + O2 = iminosuccinate + H2O2 [RHEA:25876]

Sub-pathway: nicotinate D-ribonucleotide from nicotinate
Step 1 of 1: nicotinate phosphoribosyltransferase (EC 6.3.4.21). Genes: MYSTI_07779 (L7UJ92)
  5-phospho-alpha-D-ribose 1-diphosphate + nicotinate + ATP + H2O = nicotinate beta-D-ribonucleotide + ADP + phosphate + diphosphate [RHEA:36163]

Sub-pathway: quinolinate from L-kynurenine
Step 1 of 3: kynurenine 3-monooxygenase (EC 1.14.13.9). Genes: kmo (MYSTI_00934, L7U247)
  L-kynurenine + NADPH + O2 + H(+) = 3-hydroxy-L-kynurenine + NADP(+) + H2O [RHEA:20545]
Step 2 of 3: kynureninase (EC 3.7.1.3). Genes: kynU (MYSTI_00935, L7U719)
  3-hydroxy-L-kynurenine + H2O = 3-hydroxyanthranilate + L-alanine + H(+) [RHEA:25143]
  L-kynurenine + H2O = anthranilate + L-alanine + H(+) [RHEA:16813]
Step 3 of 3: 3-hydroxyanthranilate 3,4-dioxygenase (EC 1.13.11.6). Genes: nbaC (MYSTI_00937, L7U0F6)
  3-hydroxyanthranilate + O2 = (2Z,4Z)-2-amino-3-carboxymuconate 6-semialdehyde [RHEA:17953]

Sub-pathway: quinolinate from iminoaspartate
Step 1 of 1: quinolinate synthase (EC 2.5.1.72). Genes: nadA (MYSTI_02992, L7U865)
  iminosuccinate + dihydroxyacetone phosphate = quinolinate + phosphate + 2 H2O + H(+) [RHEA:25888]

Sub-pathway: nicotinate D-ribonucleotide from quinolinate
Step 1 of 1: nicotinate-nucleotide diphosphorylase (carboxylating) (EC 2.4.2.19). Genes: MYSTI_04945 (L7UDU6)
  nicotinate beta-D-ribonucleotide + CO2 + diphosphate = quinolinate + 5-phospho-alpha-D-ribose 1-diphosphate + 2 H(+) [RHEA:12733]

Sub-pathway: deamido-NAD(+) from nicotinate D-ribonucleotide
Step 1 of 1: nicotinate-nucleotide adenylyltransferase (EC 2.7.7.18). Genes: nadD (MYSTI_03767, L7UAH9)
  nicotinate beta-D-ribonucleotide + ATP + H(+) = deamido-NAD(+) + diphosphate [RHEA:22860]

Sub-pathway: NAD(+) from deamido-NAD(+) (L-Gln route)
Step 1 of 1: NAD(+) synthase (glutamine-hydrolyzing) (EC 6.3.5.1). Genes: nadE (MYSTI_07441, L7UL19)
  deamido-NAD(+) + L-glutamine + ATP + H2O = L-glutamate + AMP + diphosphate + NAD(+) + H(+) [RHEA:24384]

Sub-pathway: NAD(+) from deamido-NAD(+) (ammonia route)
Step 1 of 1: NAD(+) synthase (EC 6.3.1.5). Genes: nadE (MYSTI_03212, L7U9K5)
  deamido-NAD(+) + NH4(+) + ATP = AMP + diphosphate + NAD(+) + H(+) [RHEA:21188]

Not placed at a step:
Other members. Genes: MYSTI_06166 (L7ULU7)

Pathway: NAD(+) biosynthesis (cofactor biosynthesis) in Myxococcus stipitatus DSM 14675.
